# Proteasome - Paenarthrobacter aurescens
KEGG pathway aau03050
Organism: Paenarthrobacter aurescens (Prokaryotes > Bacteria > Actinomycetota > Paenarthrobacter)
The steps and any description are KEGG's general ones. This genome's genes are matched to them by orthology.
Class: Genetic Information Processing > Folding, sorting and degradation

The proteasome is a protein-destroying apparatus involved in many essential cellular functions, such as regulation of cell cycle, cell differentiation, signal transduction pathways, antigen processing for appropriate immune responses, stress signaling, inflammatory responses, and apoptosis. It is capable of degrading a variety of cellular proteins in a rapid and timely fashion and most substrate proteins are modified by ubiquitin before their degradation by the proteasome. The proteasome is a large protein complex consisting of a proteolytic core called the 20S particle and ancillary factors that regulate its activity in various ways. The most common form is the 26S proteasome containing one 20S core particle and two 19S regulatory particles that enable the proteasome to degrade ubiquitinated proteins by an ATP-dependent mechanism. Another form is the immunoproteasome containing two 11S regulatory particles, PA28 alpha and PA28 beta, which are induced by interferon gamma under the conditions of intensified immune response. Other regulatory particles include PA28 gamma and PA200. Although PA28 gamma also belongs to a family of activators of the 20S proteasome, it is localized within the nucleus and forms a homoheptamer. PA28 gamma has been implicated in the regulation of cell cycle progression and apoptosis. PA200 has been identified as a large nuclear protein that stimulates proteasomal hydrolysis of peptides.

Genes
- AAur_2174: putative ATPase, AAA family domain protein [K13527]
- AAur_2178: putative 20S proteasome alpha-subunit [K03432; EC 3.4.25.1]
- AAur_2177: putative 20S proteasome beta-subunit precursor [K03433; EC 3.4.25.1]
